L-valine biosynthesis in Brucella rhizosphaerae

Class: Amino-acid biosynthesis. Proteins placed by automatic annotation (unreviewed entries).

Sub-pathway: L-valine from pyruvate
Step 1 of 4: acetolactate synthase (EC 2.2.1.6). Genes: ilvB (CEV32_0891, A0A256FCW9), ilvN (CEV32_0890, A0A256FDH4)
  2 pyruvate + H(+) = (2S)-2-acetolactate + CO2 [RHEA:25249]
Step 2 of 4: ketol-acid reductoisomerase (NADP(+)) (EC 1.1.1.86); ketol-acid reductoisomerase [NAD(P)(+)] (EC 1.1.1.383). Genes: ilvC (CEV32_0879, A0A256FCW8)
  (2R)-2,3-dihydroxy-3-methylbutanoate + NADP(+) = (2S)-2-acetolactate + NADPH + H(+) [RHEA:22068]
  (2R,3R)-2,3-dihydroxy-3-methylpentanoate + NADP(+) = (S)-2-ethyl-2-hydroxy-3-oxobutanoate + NADPH + H(+) [RHEA:13493]
Step 3 of 4: dihydroxy-acid dehydratase (EC 4.2.1.9). Genes: ilvD (CEV32_2153, A0A256F4E5)
  (2R,3R)-2,3-dihydroxy-3-methylpentanoate = (S)-3-methyl-2-oxopentanoate + H2O [RHEA:27694]
  (2R)-2,3-dihydroxy-3-methylbutanoate = 3-methyl-2-oxobutanoate + H2O [RHEA:24809]
Step 4 of 4: branched-chain-amino-acid transaminase (EC 2.6.1.42). Genes: ilvE (CEV32_1031, A0A256FDV8)
  L-isoleucine + 2-oxoglutarate = (S)-3-methyl-2-oxopentanoate + L-glutamate [RHEA:24801]
  L-valine + 2-oxoglutarate = 3-methyl-2-oxobutanoate + L-glutamate [RHEA:24813]
  L-leucine + 2-oxoglutarate = 4-methyl-2-oxopentanoate + L-glutamate [RHEA:18321]
